Pathway: Metabolism of xenobiotics by cytochrome P450 - Solenopsis invicta (red fire ant)
KEGG pathway soc00980
Organism: Solenopsis invicta (red fire ant) (Eukaryotes > Animals > Insects > Hymenoptera)
Derived from the reference map by orthology, which does not show that the pathway is active here.
Class: Metabolism > Xenobiotics biodegradation and metabolism

## Reactions
  (1R,2S)-Naphthalene 1,2-oxide => (1R)-Hydroxy-(2R)-glutathionyl-1,2-dihydronaphthalene. (1R,2S)-Naphthalene 1,2-oxide + Glutathione <=> (1R)-Hydroxy-(2R)-glutathionyl-1,2-dihydronaphthalene (R07002, EC 2.5.1.18). Catalysed by glutathione S-transferase: 105195113, 105195447, 105200535, gfzf (105201720), 105202739, 105203823, 105207856; prostaglandin-H2 D-isomerase / glutathione transferase: 105197561, 105199993, 105200000, 105200001, 105202328.
  1,2-Dihydronaphthalene-1,2-diol => Naphthalene-1,2-diol. 1,2-Dihydronaphthalene-1,2-diol + NADP+ <=> Naphthalene-1,2-diol + NADPH + H+ (R07015, EC 1.3.1.20). Catalysed by dihydrodiol dehydrogenase / D-xylose 1-dehydrogenase (NADP): 105208047.
  (1S,2R)-Naphthalene 1,2-oxide => (1R)-Glutathionyl-(2R)-hydroxy-1,2-dihydronaphthalene. (1S,2R)-Naphthalene 1,2-oxide + Glutathione <=> (1R)-Glutathionyl-(2R)-hydroxy-1,2-dihydronaphthalene (R07003, EC 2.5.1.18). Catalysed by glutathione S-transferase: 105195113, 105195447, 105200535, gfzf, 105202739, 105203823, 105207856; prostaglandin-H2 D-isomerase / glutathione transferase: 105197561, 105199993, 105200000, 105200001, 105202328.
  (1S,2R)-Naphthalene 1,2-oxide => (1S)-Hydroxy-(2S)-glutathionyl-1,2-dihydronaphthalene. (1S,2R)-Naphthalene 1,2-oxide + Glutathione <=> (1S)-Hydroxy-(2S)-glutathionyl-1,2-dihydronaphthalene (R07004, EC 2.5.1.18). Catalysed by glutathione S-transferase: 105195113, 105195447, 105200535, gfzf, 105202739, 105203823, 105207856; prostaglandin-H2 D-isomerase / glutathione transferase: 105197561, 105199993, 105200000, 105200001, 105202328.
  1-Nitronaphthalene-7,8-oxide => 1-Nitro-7-hydroxy-8-glutathionyl-7,8-dihydronaphthalene. 1-Nitronaphthalene-7,8-oxide + Glutathione <=> 1-Nitro-7-hydroxy-8-glutathionyl-7,8-dihydronaphthalene (R07023, EC 2.5.1.18). Catalysed by glutathione S-transferase: 105195113, 105195447, 105200535, gfzf, 105202739, 105203823, 105207856; prostaglandin-H2 D-isomerase / glutathione transferase: 105197561, 105199993, 105200000, 105200001, 105202328.
  1-Nitronaphthalene-7,8-oxide => 1-Nitro-7-glutathionyl-8-hydroxy-7,8-dihydronaphthalene. 1-Nitronaphthalene-7,8-oxide + Glutathione <=> 1-Nitro-7-glutathionyl-8-hydroxy-7,8-dihydronaphthalene (R07024, EC 2.5.1.18). Catalysed by glutathione S-transferase: 105195113, 105195447, 105200535, gfzf, 105202739, 105203823, 105207856; prostaglandin-H2 D-isomerase / glutathione transferase: 105197561, 105199993, 105200000, 105200001, 105202328.
  1-Nitronaphthalene-5,6-oxide => 1-Nitro-5-hydroxy-6-glutathionyl-5,6-dihydronaphthalene. 1-Nitronaphthalene-5,6-oxide + Glutathione <=> 1-Nitro-5-hydroxy-6-glutathionyl-5,6-dihydronaphthalene (R07025, EC 2.5.1.18). Catalysed by glutathione S-transferase: 105195113, 105195447, 105200535, gfzf, 105202739, 105203823, 105207856; prostaglandin-H2 D-isomerase / glutathione transferase: 105197561, 105199993, 105200000, 105200001, 105202328.
  1-Nitronaphthalene-5,6-oxide => 1-Nitro-5-glutathionyl-6-hydroxy-5,6-dihydronaphthalene. 1-Nitronaphthalene-5,6-oxide + Glutathione <=> 1-Nitro-5-glutathionyl-6-hydroxy-5,6-dihydronaphthalene (R07026, EC 2.5.1.18). Catalysed by glutathione S-transferase: 105195113, 105195447, 105200535, gfzf, 105202739, 105203823, 105207856; prostaglandin-H2 D-isomerase / glutathione transferase: 105197561, 105199993, 105200000, 105200001, 105202328.
  Bromobenzene-3,4-oxide => 3,4-Dihydro-3-hydroxy-4-S-glutathionyl bromobenzene. Bromobenzene-3,4-oxide + Glutathione <=> 3,4-Dihydro-3-hydroxy-4-S-glutathionyl bromobenzene (R07069, EC 2.5.1.18). Catalysed by glutathione S-transferase: 105195113, 105195447, 105200535, gfzf, 105202739, 105203823, 105207856; prostaglandin-H2 D-isomerase / glutathione transferase: 105197561, 105199993, 105200000, 105200001, 105202328.
  Bromobenzene-2,3-oxide => 2,3-Dihydro-2-S-glutathionyl-3-hydroxy bromobenzene. Bromobenzene-2,3-oxide + Glutathione <=> 2,3-Dihydro-2-S-glutathionyl-3-hydroxy bromobenzene (R07070, EC 2.5.1.18). Catalysed by glutathione S-transferase: 105195113, 105195447, 105200535, gfzf, 105202739, 105203823, 105207856; prostaglandin-H2 D-isomerase / glutathione transferase: 105197561, 105199993, 105200000, 105200001, 105202328.
  Benzo[a]pyrene-7,8-dihydrodiol => 7,8-Dihydro-7-hydroxy-8-S-glutathionyl-benzo[a]pyrene. Benzo[a]pyrene-7,8-dihydrodiol + Glutathione <=> 7,8-Dihydro-7-hydroxy-8-S-glutathionyl-benzo[a]pyrene + H2O (R07084, EC 2.5.1.18). Catalysed by glutathione S-transferase: 105195113, 105195447, 105200535, gfzf, 105202739, 105203823, 105207856; prostaglandin-H2 D-isomerase / glutathione transferase: 105197561, 105199993, 105200000, 105200001, 105202328.
  Benzo[a]pyrene-4,5-oxide => 4,5-Dihydro-4-hydroxy-5-S-glutathionyl-benzo[a]pyrene. Benzo[a]pyrene-4,5-oxide + Glutathione <=> 4,5-Dihydro-4-hydroxy-5-S-glutathionyl-benzo[a]pyrene (R07083, EC 2.5.1.18). Catalysed by glutathione S-transferase: 105195113, 105195447, 105200535, gfzf, 105202739, 105203823, 105207856; prostaglandin-H2 D-isomerase / glutathione transferase: 105197561, 105199993, 105200000, 105200001, 105202328.
  2,2-Dichloroacetaldehyde => S-(2,2-Dichloro-1-hydroxy)ethyl glutathione. 2,2-Dichloroacetaldehyde + Glutathione <=> S-(2,2-Dichloro-1-hydroxy)ethyl glutathione (R07091, EC 2.5.1.18). Catalysed by glutathione S-transferase: 105195113, 105195447, 105200535, gfzf, 105202739, 105203823, 105207856; prostaglandin-H2 D-isomerase / glutathione transferase: 105197561, 105199993, 105200000, 105200001, 105202328.
  1,1-Dichloroethylene epoxide => 2-(S-Glutathionyl)acetyl chloride. 1,1-Dichloroethylene epoxide + Glutathione <=> 2-(S-Glutathionyl)acetyl chloride + Hydrochloric acid (R07092, EC 2.5.1.18). Catalysed by glutathione S-transferase: 105195113, 105195447, 105200535, gfzf, 105202739, 105203823, 105207856; prostaglandin-H2 D-isomerase / glutathione transferase: 105197561, 105199993, 105200000, 105200001, 105202328.
  2-(S-Glutathionyl)acetyl chloride => 2-(S-Glutathionyl)acetyl glutathione. 2-(S-Glutathionyl)acetyl chloride + Glutathione <=> 2-(S-Glutathionyl)acetyl glutathione + Hydrochloric acid (R07094, EC 2.5.1.18). Catalysed by glutathione S-transferase: 105195113, 105195447, 105200535, gfzf, 105202739, 105203823, 105207856; prostaglandin-H2 D-isomerase / glutathione transferase: 105197561, 105199993, 105200000, 105200001, 105202328.
  Chloroacetyl chloride => S-(2-Chloroacetyl)glutathione. Chloroacetyl chloride + Glutathione <=> S-(2-Chloroacetyl)glutathione + Hydrochloric acid (R07093, EC 2.5.1.18). Catalysed by glutathione S-transferase: 105195113, 105195447, 105200535, gfzf, 105202739, 105203823, 105207856; prostaglandin-H2 D-isomerase / glutathione transferase: 105197561, 105199993, 105200000, 105200001, 105202328.
  Chloral hydrate => Trichloroethanol. Chloral hydrate + NADH + H+ <=> Trichloroethanol + NAD+ + H2O (R07105, EC 1.1.1.1). Catalysed by S-(hydroxymethyl)glutathione dehydrogenase / alcohol dehydrogenase: Fdh (105194743).
  Trichloroethanol <=> Trichloroethanol glucuronide. Trichloroethanol + UDP-glucuronate <=> Trichloroethanol glucuronide + UDP (R07106, EC 2.4.1.17). Catalysed by glucuronosyltransferase: 105193456, 105196490, 105197697, 105198755, 105199864, 105200780, 105200783, 105200784, 105201312, 105201745, 105203837, 105204703, Ugt50B3 (105207961), 120356776, 120357471.
  Trichloroethene => S-(1,2-Dichlorovinyl)glutathione. Trichloroethene + Glutathione <=> S-(1,2-Dichlorovinyl)glutathione + Hydrochloric acid (R07100, EC 2.5.1.18). Catalysed by glutathione S-transferase: 105195113, 105195447, 105200535, gfzf, 105202739, 105203823, 105207856; prostaglandin-H2 D-isomerase / glutathione transferase: 105197561, 105199993, 105200000, 105200001, 105202328.
  2-Bromoacetaldehyde => S-(Formylmethyl)glutathione. 2-Bromoacetaldehyde + Glutathione <=> S-(Formylmethyl)glutathione + Hydrobromic acid (R07116, EC 2.5.1.18). Catalysed by glutathione S-transferase: 105195113, 105195447, 105200535, gfzf, 105202739, 105203823, 105207856; prostaglandin-H2 D-isomerase / glutathione transferase: 105197561, 105199993, 105200000, 105200001, 105202328.
  1,2-Dibromoethane => Glutathione episulfonium ion. 1,2-Dibromoethane + Glutathione + H+ <=> Glutathione episulfonium ion + 2 Hydrobromic acid (R07113, EC 2.5.1.18). Catalysed by glutathione S-transferase: 105195113, 105195447, 105200535, gfzf, 105202739, 105203823, 105207856; prostaglandin-H2 D-isomerase / glutathione transferase: 105197561, 105199993, 105200000, 105200001, 105202328.
  Aflatoxin B1-exo-8,9-epoxide => Aflatoxin B1exo-8,9-epoxide-GSH. Aflatoxin B1-exo-8,9-epoxide + Glutathione <=> Aflatoxin B1exo-8,9-epoxide-GSH (R09409, EC 2.5.1.18). Catalysed by glutathione S-transferase: 105195113, 105195447, 105200535, gfzf, 105202739, 105203823, 105207856; prostaglandin-H2 D-isomerase / glutathione transferase: 105197561, 105199993, 105200000, 105200001, 105202328.
  4-(N-Nitrosomethylamino)-1-(3-pyridyl)-1-butanone => 4-(Methylnitrosamino)-1-(3-pyridyl)-1-butanol. 4-(N-Nitrosomethylamino)-1-(3-pyridyl)-1-butanone + NADPH + H+ <=> 4-(Methylnitrosamino)-1-(3-pyridyl)-1-butanol + NADP+ (R09420, EC 1.1.1.184). Catalysed by carbonyl reductase 1: 105207948.
  Links 4-(Methylnitrosamino)-1-(3-pyridyl)-1-butanol and 4-(Methylnitrosamino)-1-(3-pyridyl)-1-butanol glucuronide. 4-(Methylnitrosamino)-1-(3-pyridyl)-1-butanol + UDP-glucuronate <=> 4-(Methylnitrosamino)-1-(3-pyridyl)-1-butanol glucuronide + UDP (R09426, EC 2.4.1.17). Catalysed by glucuronosyltransferase: 105193456, 105196490, 105197697, 105198755, 105199864, 105200780, 105200783, 105200784, 105201312, 105201745, 105203837, 105204703, Ugt50B3, 120356776, 120357471.
  Links 4-(Methylnitrosamino)-1-(3-pyridyl)-1-butanol and NNAL-N-glucuronide. 4-(Methylnitrosamino)-1-(3-pyridyl)-1-butanol + UDP-glucuronate <=> NNAL-N-glucuronide + UDP (R09427, EC 2.4.1.17). Catalysed by glucuronosyltransferase: 105193456, 105196490, 105197697, 105198755, 105199864, 105200780, 105200783, 105200784, 105201312, 105201745, 105203837, 105204703, Ugt50B3, 120356776, 120357471.
